# DNA damage response > DNA damage sensing and signalling > DNA damage checkpoint activation > ATR-ATRIP DNA damage sensor complex

Organism: Physcomitrium patens
Source: MapMan bin assignment (PLAZA 5.0)

DNA damage response > DNA damage sensing and signalling > DNA damage checkpoint activation > ATR-ATRIP DNA damage sensor complex > kinase component ATR (1):
- LOC112283470 (serine/threonine-protein kinase ATR)

DNA damage response > DNA damage sensing and signalling > DNA damage checkpoint activation > ATR-ATRIP DNA damage sensor complex > kinase co-activator component ATRIP (1):
- LOC112281958 (uncharacterized LOC112281958)

Identifier: 14.1.3.1
Parent bin: DNA damage response > DNA damage sensing and signalling > DNA damage checkpoint activation
Child terms with annotated genes: DNA damage response > DNA damage sensing and signalling > DNA damage checkpoint activation > ATR-ATRIP DNA damage sensor complex > kinase component ATR (1); DNA damage response > DNA damage sensing and signalling > DNA damage checkpoint activation > ATR-ATRIP DNA damage sensor complex > kinase co-activator component ATRIP (1)
